A KEGG organism pathway
Organism: Reichenbachiella agarivorans (Prokaryotes > Bacteria > Bacteroidota > Reichenbachiella)
Derived from the reference map by orthology, which does not show that the pathway is active here.

[Interactions and regulation (reference wiring, genes placed by orthology)]
* HCO3- is linked to N6H18_04945 [cmpD] (relation type not given).
* Nitrate/Nitrite/Cyanate is linked to the complex of N6H18_04950 [nrtD] + N6H18_04940 [nrtB] + N6H18_04935 [nrtA] (relation type not given).
* Orthophosphoric monoester is linked to N6H18_05750 [phnD] (relation type not given).
* Molybdate is linked to modB (relation type not given).
* Lipoprotein is linked to the complex of N6H18_07740 [lolD] + N6H18_09300 [lolC_E_F]/N6H18_13520 [lolC_E_F] (relation type not given).
* Lipopolysaccharide is linked to lptB (relation type not given).
* Phospholipid is linked to the complex of N6H18_02720 [mlaF] + N6H18_02715 [mlaE] + N6H18_18265 [mlaD] (relation type not given).
* Zinc cation/Manganese/Fe2+ is linked to the complex of N6H18_15515 [troB] + N6H18_15525 [troD] + N6H18_15520 [troC] + N6H18_15510 [troA] (relation type not given).

[Genes]
* N6H18_04935: ABC transporter substrate-binding protein [K15576]
* N6H18_04940: ABC transporter permease subunit [K15577]
* N6H18_04950: ABC transporter ATP-binding protein [K15579]
* N6H18_04945: ABC transporter ATP-binding protein [K11953; EC 7.3.2.-]
* modB (N6H18_12235): molybdate ABC transporter permease subunit [K02018]
* N6H18_18265: MlaD family protein [K02067]
* N6H18_02715: ABC transporter permease [K02066]
* N6H18_02720: ATP-binding cassette domain-containing protein [K02065]
* N6H18_05750: phosphate/phosphite/phosphonate ABC transporter substrate-binding protein [K02044]
* N6H18_15510: zinc ABC transporter substrate-binding protein [K11707]
* N6H18_15520: metal ABC transporter permease [K11708]
* N6H18_15525: metal ABC transporter permease [K11709]
* N6H18_15515: metal ABC transporter ATP-binding protein [K11710; EC 7.2.2.5]
* N6H18_09300: FtsX-like permease family protein [K09808]
* N6H18_13520: ABC transporter permease [K09808]
* N6H18_07740: ABC transporter ATP-binding protein [K09810; EC 7.6.2.-]
* lptB (N6H18_07390): LPS export ABC transporter ATP-binding protein [K06861; EC 7.5.2.5]
* N6H18_00520: ATP-binding cassette domain-containing protein [K09812]
* N6H18_07605: ABC transporter ATP-binding protein/permease [K18889]
* N6H18_06750: ABC transporter ATP-binding protein/permease [K18890]
* N6H18_16915: peptidase domain-containing ABC transporter [K20344]

[Compounds on the reference map, across all species]
Orthophosphate; L-Glutamate; D-Glucose; Heme; Manganese; Glycine; Zinc cation; L-Alanine; L-Lysine; L-Aspartate; Glutathione; Sulfate; L-Arginine; L-Glutamine; L-Serine; Copper; L-Ornithine; L-Phenylalanine; Urea; Nitrite; Sucrose; sn-Glycerol 3-phosphate; D-Fructose; Oligopeptide; Dipeptide; Choline; Glycerol; Biotin; D-Ribose; L-Leucine; Putrescine; L-Histidine; myo-Inositol; N-Acetyl-D-glucosamine; L-Proline; L-Amino acid; D-Mannose; Cobalt ion; D-Xylose; L-Valine; Cellobiose; L-Threonine; Maltose; Adenosine; Lactose; Nitrate; Taurine; Riboflavin; L-Arabinose; HCO3-; Nickel; Inosine; Uridine; Spermidine; Thiosulfate; Deoxyguanosine; D-Galacturonate; Lipopolysaccharide; Thiamine; Xylitol; Guanosine; Mannitol; L-Isoleucine; 5-Aminolevulinate; Pectate; Cytidine; Carnitine; L-Cystine; Raffinose; Erythritol; Deoxyuridine; Deoxyadenosine; Betaine; D-Sorbitol; D-Methionine; Phospholipid; Deoxycytidine; Choline sulfate; Cyclomaltodextrin; alpha,alpha-Trehalose; Orthophosphoric monoester; Hydroxyproline; Inositol 1-phosphate; 4-Trimethylammoniobutanoate; 4-Amino-5-hydroxymethyl-2-methylpyrimidine; Sodium cation; Cyanate; D-Allose; Phthalate; Xylobiose; Bacitracin; Chitobiose; Nopaline; D-Rhamnose; Xanthosine; Lipoprotein; Maltotriose; Maltodextrin; Oleandomycin; Isomaltotriose; Digalacturonate; 2-Aminoethylphosphonate; Galactose oligosaccharide; Methyl beta-D-galactoside; (E)-4-(Trimethylammonio)but-2-enoate; Octopine; Ciprofloxacin; Melibiose; Deoxyinosine; Vitamin B12; Fe(III)hydroxamate; Fe(III)dicitrate; Fe-enterobactin; Molybdate; Norfloxacin; Capsular polysaccharide; Lipo-oligosaccharide; Teichoic acid; Hemine; Sparfloxacin; Moxifloxacin; Polymyxin B; Colistin sulfate; Fe2+; Fe3+; Alkanesulfonate; Coelichelin; AI-2; Mannopine; Nickel(2+); N-Formyl-4-amino-5-aminomethyl-2-methylpyrimidine; alpha-1,5-L-Arabinobiose; alpha-1,5-L-Arabinotriose; alpha-1,5-L-Arabinotetraose; Aldotetraouronic acid; Tungstate; D-Galactofuranose; S-Methyl-L-cysteine; Maltotetraose

This pathway is ABC transporters - Reichenbachiella agarivorans.
KEGG pathway rek02010
Class: Environmental Information Processing > Membrane transport

The ATP-binding cassette (ABC) transporters form one of the largest known protein families, and are widespread in bacteria, archaea, and eukaryotes. They couple ATP hydrolysis to active transport of a wide variety of substrates such as ions, sugars, lipids, sterols, peptides, proteins, and drugs. The structure of a prokaryotic ABC transporter usually consists of three components; typically two integral membrane proteins each having six transmembrane segments, two peripheral proteins that bind and hydrolyze ATP, and a periplasmic (or lipoprotein) substrate-binding protein. Many of the genes for the three components form operons as in fact observed in many bacterial and archaeal genomes. On the other hand, in a typical eukaryotic ABC transporter, the membrane spanning protein and the ATP-binding protein are fused, forming a multi-domain protein with the membrane-spanning domain (MSD) and the nucleotide-binding domain (NBD).
